L-tyrosine degradation I in Microchloropsis gaditana
Subsystem of 16bestgem Nannochloropsis gaditana, a genome-scale metabolic model of Microchloropsis gaditana. It holds 4 reactions and 16 genes.

reaction | equation | compartment | EC | gene rule | PMID
FUMARYLACETOACETASE-RXN: fumarylacetoacetate hydrolase | 4-fumaryl-acetoacetate + H2O → fumarate + acetoacetate + H+ | cytosol | - | (Naga_100005g32) or (Naga_100035g38) | -
TYROSINE-AMINOTRANSFERASE-RXN: tyrosine aminotransferase | L-tyrosine + 2-oxoglutarate ⇌ 3-(4-hydroxyphenyl)pyruvate + L-glutamate | cytosol | - | (Naga_100010g40) or (Naga_100017g28) or (Naga_100145g15) or (Naga_100041g30) or (Naga_100063g5) or (Naga_100144g10) or (Naga_100027g55) or (Naga_100041g30 and Naga_100010g40) or (Naga_100015g62) or (Naga_100003g167) | -
4-HYDROXYPHENYLPYRUVATE-DIOXYGENASE-RXN: 4-hydroxyphenylpyruvate dioxygenase | 3-(4-hydroxyphenyl)pyruvate + dioxygen → CO2 + homogentisate | cytosol | - | (Naga_100291g3 and Naga_100113g9) or (Naga_100888g2 and Naga_100791g1) or (Naga_100888g2) or (Naga_100113g9) or (Naga_100291g3) | -
HOMOGENTISATE-12-DIOXYGENASE-RXN: homogentisate -dioxygenase | dioxygen + homogentisate → H+ + 4-maleyl-acetoacetate | cytosol | - | Naga_100109g5 | -